Fatty acid biosynthesis in Aeromonas molluscorum 848

Class: Lipid metabolism. Proteins placed by automatic annotation (unreviewed entries).

Member: enoyl-[acyl-carrier-protein] reductase (NADH) (EC 1.3.1.9); trans-2-enoyl-CoA reductase (NAD(+)) (EC 1.3.1.44). Genes: fabV (G113_13029, R1F4C0)
  a 2,3-saturated acyl-[ACP] + NAD(+) = a (2E)-enoyl-[ACP] + NADH + H(+) [RHEA:10240]
  a 2,3-saturated acyl-CoA + NAD(+) = a (2E)-enoyl-CoA + NADH + H(+) [RHEA:18177]
Member: beta-ketoacyl-[acyl-carrier-protein] synthase III (EC 2.3.1.180). Genes: fabH (G113_19396, R1F0X7), fabH (G113_15141, R1F359)
  malonyl-[ACP] + acetyl-CoA + H(+) = 3-oxobutanoyl-[ACP] + CO2 + CoA [RHEA:12080]
Member: 3-hydroxyacyl-[acyl-carrier-protein] dehydratase (EC 4.2.1.59); trans-2-decenoyl-[acyl-carrier-protein] isomerase (EC 5.3.3.14). Genes: fabA (G113_15201, R1GRF9)
  a (3R)-hydroxyacyl-[ACP] = a (2E)-enoyl-[ACP] + H2O [RHEA:13097]
  (3R)-hydroxydecanoyl-[ACP] = (2E)-decenoyl-[ACP] + H2O [RHEA:41860]
  (2E)-decenoyl-[ACP] = (3Z)-decenoyl-[ACP] [RHEA:23568]
Member: beta-ketoacyl-[acyl-carrier-protein] synthase I (EC 2.3.1.41). Genes: G113_15903 (R1H6P2)
  a fatty acyl-[ACP] + malonyl-[ACP] + H(+) = a 3-oxoacyl-[ACP] + holo-[ACP] + CO2 [RHEA:22836]
  (3Z)-decenoyl-[ACP] + malonyl-[ACP] + H(+) = 3-oxo-(5Z)-dodecenoyl-[ACP] + holo-[ACP] + CO2 [RHEA:54940]
Member: beta-ketoacyl-[acyl-carrier-protein] synthase I (EC 2.3.1.41); beta-ketoacyl-[acyl-carrier-protein] synthase II (EC 2.3.1.179). Genes: G113_03414 (R1H7T1)
  a fatty acyl-[ACP] + malonyl-[ACP] + H(+) = a 3-oxoacyl-[ACP] + holo-[ACP] + CO2 [RHEA:22836]
  (9Z)-hexadecenoyl-[ACP] + malonyl-[ACP] + H(+) = 3-oxo-(11Z)-octadecenoyl-[ACP] + holo-[ACP] + CO2 [RHEA:55040]
Other members. Genes: G113_10399 (R1F5Y5), G113_03976 (R1F9F9), acpP (G113_04036, R1GY23), G113_03991 (R1H7C3)
